DTTP biosynthesis in Pedobacter cryophilus

Class: Pyrimidine metabolism. Proteins placed by automatic annotation (unreviewed entries).

Member: thymidylate synthase (EC 2.1.1.45). Genes: thyA (FA046_16375, A0A4U1BUL4)
  dUMP + (6R)-5,10-methylene-5,6,7,8-tetrahydrofolate = 7,8-dihydrofolate + dTMP [RHEA:12104]
